EMBL GEMs Psychroflexus tropicus DSM 15496: Glyoxylate and dicarboxylate metabolism
Organism: Psychroflexus tropicus DSM 15496
4 reactions and 2 genes.
The model file names no subsystems; reactions are grouped by the subsystem or pathway that their identifiers have in BiGG, VMH, KEGG or MetaCyc, so a group may be only a fragment of its pathway.

1. Formate Dehydrogenase (ferrocytochrome c6) (periplasm)
   Formate [cytosol] + 2 Ferricytochrome c6 [periplasm] → CO2 [cytosol] + H+ [cytosol] + 2 Ferrocytochrome c6 [periplasm]

2. Glyoxylate oxidase
   Glyoxylate + H2O + NAD+ → 2 H+ + NADH + Oxalate  (cytosol)
   Genes: WP_019038410.1

3. Glycine oxidase, EC 1.4.3.19, 1.4.3.3
   Glycine + H2O + O2 → Glyoxylate + Hydrogen peroxide + Ammonium  (cytosol)
   Genes: WP_019039533.1

4. Serine-glyoxilate aminotransferase, EC 2.6.1.45
   Glyoxylate + L-Serine ⇌ Glycine + Hydroxypyruvate  (cytosol)

Genes: WP_019038410.1, WP_019039533.1